Organism: Zoysia japonica ssp. nagirizaki
Source: MapMan bin assignment (PLAZA 5.0)

Genes assigned to this bin (3):
- Zjn_sc00045.1.g01300.1.sm.mkhc
- Zjn_sc00008.1.g05660.1.sm.mkhc
- Zjn_sc00086.1.g01680.1.sm.mkhc

MapMan bin: Protein homeostasis > ubiquitin-proteasome system > 26S proteasome > 19S regulatory particle > ATPase components > regulatory component RPT4
Identifier: 19.2.5.2.1.4
Parent bin: Protein homeostasis > ubiquitin-proteasome system > 26S proteasome > 19S regulatory particle > ATPase components
